A KEGG organism pathway
Organism: Microplitis demolitor (Eukaryotes > Animals > Insects > Hymenoptera)
Derived from the reference map by orthology, which does not show that the pathway is active here.

Interactions and regulation (reference wiring, genes placed by orthology):
Pex1 is linked to Pex6 (relation type not given).
Pex13 is linked to Pex14 (relation type not given).
Pex5 is linked to Pex14 (relation type not given).

Genes:
Pex16 (103574747): peroxisomal membrane protein PEX16 [K13335]
Pex3 (103577462): peroxisomal biogenesis factor 3 [K13336]
Pex19 (103571255): peroxisomal biogenesis factor 19 [K13337]
Pmp70 (103569647): ATP-binding cassette sub-family [K05677; EC 7.6.2.4]
member: 1 [K05676, K05677; EC 7.6.2.4, 7.6.2.4]
(ALD),: member 2 [EC:7.6.2.4]
Pex1 (103577654): peroxisome biogenesis factor 1 [K13338; EC 3.6.4.-]
Pex6 (103577743): peroxisomal biogenesis factor 6 [K13339; EC 3.6.4.-]
Pex5 (103573226): peroxisomal targeting signal 1 receptor isoform X1 [K13342]
Pex14 (103575090): peroxisomal membrane protein PEX14 [K13343]
Pex13 (103575689): peroxisomal membrane protein PEX13 [K13344]
Pex12 (103577219): peroxisome assembly protein 12 [K13345]
Pex10 (103580706): peroxisome biogenesis factor 10 [K13346; EC 2.3.2.27]
Pex2 (103571072): peroxisome biogenesis factor 2 [K06664; EC 2.3.2.27, 2.3.2.36]
103575161: peroxisomal membrane protein 2 [K13347]
103569222: protein Mpv17 [K13348]
103569375: protein Mpv17-like [K13348]
103572943: mpv17-like protein 2 [K13348]
103577974: mpv17-like protein 2 [K13348]
103579709: protein sym1 [K13348]
Pex11ab (103571924): peroxisomal membrane protein 11B [K13352]
Pex11c (103571523): peroxisomal membrane protein 11C [K13353]
PMP34 (103579397): peroxisomal membrane protein PMP34 [K13354]
Hacl (103573582): 2-hydroxyacyl-CoA lyase 1 isoform X1 [K12261; EC 4.1.2.63]
Amacr (103575431): alpha-methylacyl-CoA racemase [K01796; EC 5.1.99.4]
103568478: phytanoyl-CoA dioxygenase, peroxisomal isoform X1 [K00477; EC 1.14.11.18]
103571631: peroxisomal acyl-coenzyme [K00232; EC 1.3.3.6]
103574353: probable peroxisomal acyl-coenzyme [K00232; EC 1.3.3.6]
103574506: peroxisomal acyl-coenzyme [K00232; EC 1.3.3.6]
Mfe2 (103579980): peroxisomal multifunctional enzyme type 2 [K12405; EC 1.1.1.-, 4.2.1.107, 4.2.1.119]
ScpX (103571215): non-specific lipid-transfer protein [K08764; EC 2.3.1.176]
103574166: delta(3,5)-Delta(2,4)-dienoyl-CoA isomerase, mitochondrial [K12663; EC 5.3.3.21]
106693239: delta(3,5)-Delta(2,4)-dienoyl-CoA isomerase, mitochondrial-like [K12663; EC 5.3.3.21]
ABCD (103570014): ATP-binding cassette sub-family [K05676; EC 7.6.2.4]
Acsl (103573233): long-chain-fatty-acid--CoA ligase 4 isoform X1 [K01897; EC 6.2.1.3]
103580404: long-chain-fatty-acid--CoA ligase 5 isoform X1 [K01897; EC 6.2.1.3]
103569004: nucleoside diphosphate-linked moiety X motif 19, mitochondrial isoform X1 [K13355; EC 3.6.1.77]
103576149: malonyl-CoA decarboxylase, mitochondrial [K01578; EC 4.1.1.9]
Dhap-at (103571774): dihydroxyacetone phosphate acyltransferase [K00649; EC 2.3.1.42]
Agps (103579648): alkyldihydroxyacetonephosphate synthase [K00803; EC 2.5.1.26]
103572790: putative fatty acyl-CoA reductase CG5065 [K13356; EC 1.2.1.84]
103572791: putative fatty acyl-CoA reductase CG5065 [K13356; EC 1.2.1.84]
103573234: fatty acyl-CoA reductase 1 [K13356; EC 1.2.1.84]
103573334: fatty acyl-CoA reductase 1-like isoform X1 [K13356; EC 1.2.1.84]
103573837: fatty acyl-CoA reductase 1-like [K13356; EC 1.2.1.84]
FAR1 (103577917): putative fatty acyl-CoA reductase CG5065 [K13356; EC 1.2.1.84]
103577919: putative fatty acyl-CoA reductase CG8306 [K13356; EC 1.2.1.84]
103577921: uncharacterized protein LOC103577921 isoform X2 [K13356; EC 1.2.1.84]
103577922: putative fatty acyl-CoA reductase CG5065 [K13356; EC 1.2.1.84]
103580117: fatty acyl-CoA reductase 1 [K13356; EC 1.2.1.84]
103580547: putative fatty acyl-CoA reductase CG5065 isoform X2 [K13356; EC 1.2.1.84]
103580887: mevalonate kinase [K00869; EC 2.7.1.36]
Pmvk (103569182): phosphomevalonate kinase [K13273; EC 2.7.4.2]
Agxt (103578034): serine--pyruvate aminotransferase, mitochondrial [K00830; EC 2.6.1.44, 2.6.1.45, 2.6.1.51]
106694302: serine--pyruvate aminotransferase, mitochondrial-like [K00830; EC 2.6.1.44, 2.6.1.45, 2.6.1.51]
106694303: serine--pyruvate aminotransferase, mitochondrial-like [K00830; EC 2.6.1.44, 2.6.1.45, 2.6.1.51]
Daao1 (103568728): D-aspartate oxidase [K00272; EC 1.4.3.1]
Idh (103578351): isocitrate dehydrogenase [NADP] cytoplasmic [K00031; EC 1.1.1.42]
Hmgcl (103573792): hydroxymethylglutaryl-CoA lyase, mitochondrial [K01640; EC 4.1.3.4]
Hao (103571076): peroxisomal (S)-2-hydroxy-acid oxidase GLO5 isoform X1 [K11517; EC 1.1.3.15]
103574273: uncharacterized protein LOC103574273 [K03781; EC 1.11.1.6]
103576291: catalase [K03781; EC 1.11.1.6]
103578479: catalase-like [K03781; EC 1.11.1.6]
Prx5 (103572165): peroxiredoxin-5, mitochondrial [K11187; EC 1.11.1.24]
103574824: superoxide dismutase [Cu-Zn]-like [K04565; EC 1.15.1.1]
Sod1 (103576574): superoxide dismutase [Cu-Zn] [K04565; EC 1.15.1.1]
103579326: superoxide dismutase [Cu-Zn] [K04565; EC 1.15.1.1]
103579506: superoxide dismutase [Cu-Zn], chloroplastic-like [K04565; EC 1.15.1.1]
103579557: superoxide dismutase [Cu-Zn], chloroplastic-like [K04565; EC 1.15.1.1]
Sod2 (103580214): superoxide dismutase [Mn], mitochondrial [K04564; EC 1.15.1.1]
Prx2 (103570189): peroxiredoxin 1 [K13279; EC 1.11.1.24]
103568824: xanthine dehydrogenase isoform X1 [K00106; EC 1.17.1.4, 1.17.3.2]
ry (103577717): xanthine dehydrogenase [K00106; EC 1.17.1.4, 1.17.3.2]

The pathway described above: Peroxisome - Microplitis demolitor
KEGG pathway mdl04146
Class: Cellular Processes > Transport and catabolism
